Organism: Beta vulgaris subsp. vulgaris
Source: MapMan bin assignment (MapMan store resource 534)

Genes assigned to this bin (2):
- bv6_129040_rtkj
- bv7_164730_jaer

MapMan bin: Nutrient uptake > phosphorus assimilation > phosphate homeostasis > E3 ubiquitin ligase (NLA)
Identifier: 25.3.3.2
Parent bin: Nutrient uptake > phosphorus assimilation > phosphate homeostasis
